Pyridoxal 5'-phosphate salvage in Shimia gijangensis

Class: Cofactor metabolism. Proteins placed by automatic annotation (unreviewed entries).

Sub-pathway: pyridoxal 5'-phosphate from pyridoxine 5'-phosphate
Step 1 of 1: pyridoxal 5'-phosphate synthase (EC 1.4.3.5). Genes: pdxH (SAMN05444000_103300, A0A1M6EUG2)
  pyridoxine 5'-phosphate + O2 = pyridoxal 5'-phosphate + H2O2 [RHEA:15149]
  pyridoxamine 5'-phosphate + O2 + H2O = pyridoxal 5'-phosphate + H2O2 + NH4(+) [RHEA:15817]
